Pathway: Vitamin B6 metabolism - Branchiostoma belcheri (Belcher's lancelet)
KEGG pathway bbel00750
Organism: Branchiostoma belcheri (Belcher's lancelet) (Eukaryotes > Animals > other Chordates > Cephalochordates)
Genes are placed on KEGG's reference pathway by orthology. The organism may not use every step.
Class: Metabolism > Metabolism of cofactors and vitamins

Reactions
2-Oxo-3-hydroxy-4-phosphobutanoate <=> O-Phospho-4-hydroxy-L-threonine. O-Phospho-4-hydroxy-L-threonine + 2-Oxoglutarate <=> 2-Oxo-3-hydroxy-4-phosphobutanoate + L-Glutamate (R05085, EC 2.6.1.52). Catalysed by phosphoserine aminotransferase: 109465039.
Pyridoxine phosphate => Pyridoxal phosphate. Pyridoxine phosphate + Oxygen <=> Hydrogen peroxide + Pyridoxal phosphate (R00278, EC 1.4.3.5). Catalysed by pyridoxamine 5'-phosphate oxidase: 109486590.
Pyridoxal phosphate => Pyridoxal. Pyridoxal phosphate + H2O <=> Pyridoxal + Orthophosphate (R00173, EC 3.1.3.74). Catalysed by pyridoxal phosphate phosphatase PHOSPHO2: 109474649.
Pyridoxal => 4-Pyridoxate. Pyridoxal + Oxygen + H2O <=> 4-Pyridoxate + Hydrogen peroxide (R01709, EC 1.2.3.1). Catalysed by aldehyde oxidase: 109484006.
Pyridoxine <=> Pyridoxal. Pyridoxine + Oxygen <=> Pyridoxal + Hydrogen peroxide (R01711, EC 1.4.3.5). Catalysed by pyridoxamine 5'-phosphate oxidase: 109486590.
Pyridoxine phosphate => Pyridoxine. Pyridoxine + Orthophosphate <=> Pyridoxine phosphate + H2O (R01911, EC 3.1.3.74). Catalysed by pyridoxal phosphate phosphatase PHOSPHO2: 109474649.
Pyridoxamine phosphate => Pyridoxal phosphate. Pyridoxamine phosphate + H2O + Oxygen <=> Pyridoxal phosphate + Ammonia + Hydrogen peroxide (R00277, EC 1.4.3.5). Catalysed by pyridoxamine 5'-phosphate oxidase: 109486590.
Pyridoxamine <=> Pyridoxal. Pyridoxamine + H2O + Oxygen <=> Pyridoxal + Ammonia + Hydrogen peroxide (R01710, EC 1.4.3.5). Catalysed by pyridoxamine 5'-phosphate oxidase: 109486590.
Pyridoxamine phosphate => Pyridoxamine. Pyridoxamine + Orthophosphate <=> Pyridoxamine phosphate + H2O (R02494, EC 3.1.3.74). Catalysed by pyridoxal phosphate phosphatase PHOSPHO2: 109474649.
